CTP biosynthesis via de novo pathway in Chitinophaga flava

Class: Pyrimidine metabolism. Proteins placed by automatic annotation (unreviewed entries).

Sub-pathway: UDP from UMP (UMPK route)
Step 1 of 1: UMP kinase (EC 2.7.4.22). Genes: pyrH (DF182_14065, A0A365Y5M3)
  UMP + ATP = UDP + ADP [RHEA:24400]

Sub-pathway: CTP from UDP
Step 2 of 2: CTP synthase (glutamine hydrolyzing) (EC 6.3.4.2). Genes: pyrG (DF182_07115, A0A365Y1H0)
  UTP + L-glutamine + ATP + H2O = CTP + L-glutamate + ADP + phosphate + 2 H(+) [RHEA:26426]
  L-glutamine + H2O = L-glutamate + NH4(+) [RHEA:15889]
  UTP + NH4(+) + ATP = CTP + ADP + phosphate + 2 H(+) [RHEA:16597]
